A KEGG organism pathway
Organism: Rhizobium lentis (Prokaryotes > Bacteria > Alphaproteobacteria > Rhizobium)
Projected from a reference pathway through KEGG orthologs, so not all of it need apply to this organism.

## Reaction sequence 1
1. L-Tyrosine <=> 3-(4-Hydroxyphenyl)pyruvate. L-Tyrosine + 2-Oxoglutarate <=> 3-(4-Hydroxyphenyl)pyruvate + L-Glutamate (R00734, EC 2.6.1.1, 2.6.1.57, 2.6.1.9). Catalysed by aspartate aminotransferase: J0663_02495, J0663_29465; histidinol-phosphate aminotransferase: J0663_06980, J0663_08055, J0663_15570, J0663_30580; aromatic-amino-acid transaminase: J0663_23305.
2. 3-(4-Hydroxyphenyl)pyruvate => Homogentisate. 3-(4-Hydroxyphenyl)pyruvate + Oxygen <=> Homogentisate + CO2 (R02521, EC 1.13.11.27). Catalysed by 4-hydroxyphenylpyruvate dioxygenase: hppD (J0663_17690).
3. Homogentisate => 4-Maleylacetoacetate. Homogentisate + Oxygen <=> 4-Maleylacetoacetate (R02519, EC 1.13.11.5). Catalysed by homogentisate 1,2-dioxygenase: J0663_17695.
4. 4-Maleylacetoacetate <=> 4-Fumarylacetoacetate (R03181, EC 5.2.1.2). Catalysed by maleylacetoacetate isomerase: maiA (J0663_17705), maiA (J0663_21645).
5. 4-Fumarylacetoacetate => Acetoacetate + Fumarate. Acetoacetate + Fumarate <=> 4-Fumarylacetoacetate + H2O (R01364, EC 3.7.1.2). Catalysed by fumarylacetoacetate (FAA) hydrolase: J0663_17700.

## Further reactions
* 5-Carboxymethyl-2-hydroxymuconate <=> 5-Carboxy-2-oxohept-3-enedioate (R04379, EC 5.3.3.10). Catalysed by 5-carboxymethyl-2-hydroxymuconate isomerase: J0663_20965.
* Tyramine => 4-Hydroxyphenylacetaldehyde. Tyramine + H2O + Oxygen <=> 4-Hydroxyphenylacetaldehyde + Ammonia + Hydrogen peroxide (R02382, EC 1.4.3.21, 1.4.3.4). Catalysed by monoamine oxidase: J0663_26975; primary-amine oxidase: J0663_28715.
* 3-Fumarylpyruvate => Pyruvate + Fumarate. 3-Fumarylpyruvate + H2O <=> Fumarate + Pyruvate (R01085, EC 3.7.1.20). Catalysed by fumarylpyruvate hydrolase: J0663_01020.
* 2-Hydroxyhepta-2,4-dienedioate => 2,4-Dihydroxyhept-2-enedioate. 2-Hydroxyhepta-2,4-dienedioate + H2O <=> 2,4-Dihydroxyhept-2-enedioate (R06897, EC 4.2.1.-). Catalysed by 2-oxo-hept-3-ene-1,7-dioate hydratase: hpaH (J0663_21010).
* 2,4-Dihydroxyhept-2-enedioate => Succinate semialdehyde. Succinate semialdehyde + Pyruvate <=> 2,4-Dihydroxyhept-2-enedioate (R01647, EC 4.1.2.52). Catalysed by 4-hydroxy-2-oxoheptanedioate aldolase: hpaI (J0663_21015), J0663_27355, J0663_29970.
* Succinate semialdehyde => Succinate. Succinate semialdehyde + NAD+ + H2O <=> Succinate + NADH + H+ (R00713, EC 1.2.1.16). Catalysed by succinate-semialdehyde dehydrogenase / glutarate-semialdehyde dehydrogenase: J0663_09130, J0663_23560, J0663_23670, J0663_28355, J0663_30765.
* Succinate semialdehyde => Succinate. Succinate semialdehyde + NADP+ + H2O <=> Succinate + NADPH + H+ (R00714, EC 1.2.1.16, 1.2.1.79). Catalysed by succinate-semialdehyde dehydrogenase / glutarate-semialdehyde dehydrogenase: J0663_09130, J0663_23560, J0663_23670, J0663_28355, J0663_30765.
* 2-Oxohept-3-enedioate => 2,4-Dihydroxyhept-2-enedioate. 2-Oxohept-3-enedioate + H2O <=> 2,4-Dihydroxyhept-2-enedioate (R04132, EC 4.2.1.-). Catalysed by 2-oxo-hept-3-ene-1,7-dioate hydratase: hpaH.
* Dopamine => 3,4-Dihydroxyphenylacetaldehyde. Dopamine + H2O + Oxygen <=> 3,4-Dihydroxyphenylacetaldehyde + Ammonia + Hydrogen peroxide (R04300, EC 1.4.3.21, 1.4.3.4). Catalysed by monoamine oxidase: J0663_26975; primary-amine oxidase: J0663_28715.
* 3-Methoxytyramine => 3-Methoxy-4-hydroxyphenylacetaldehyde. 3-Methoxytyramine + H2O + Oxygen <=> 3-Methoxy-4-hydroxyphenylacetaldehyde + Hydrogen peroxide + Ammonia (R04890, EC 1.4.3.4). Catalysed by monoamine oxidase: J0663_26975.
* L-Noradrenaline => 3,4-Dihydroxymandelaldehyde. L-Noradrenaline + H2O + Oxygen <=> 3,4-Dihydroxymandelaldehyde + Ammonia + Hydrogen peroxide (R02532, EC 1.4.3.4). Catalysed by monoamine oxidase: J0663_26975.
* L-Normetanephrine => 3-Methoxy-4-hydroxyphenylglycolaldehyde. L-Normetanephrine + H2O + Oxygen <=> 3-Methoxy-4-hydroxyphenylglycolaldehyde + Ammonia + Hydrogen peroxide (R04893, EC 1.4.3.4). Catalysed by monoamine oxidase: J0663_26975.
* L-Adrenaline => 3,4-Dihydroxymandelaldehyde. L-Adrenaline + H2O + Oxygen <=> 3,4-Dihydroxymandelaldehyde + Methylamine + Hydrogen peroxide (R02919, EC 1.4.3.4). Catalysed by monoamine oxidase: J0663_26975.
* L-Metanephrine => 3-Methoxy-4-hydroxyphenylglycolaldehyde. L-Metanephrine + H2O + Oxygen <=> 3-Methoxy-4-hydroxyphenylglycolaldehyde + Hydrogen peroxide + Methylamine (R04894, EC 1.4.3.4). Catalysed by monoamine oxidase: J0663_26975.
* 3,4-Dihydroxyphenylethyleneglycol <=> 3,4-Dihydroxymandelaldehyde. 3,4-Dihydroxyphenylethyleneglycol + NAD+ <=> 3,4-Dihydroxymandelaldehyde + NADH + H+ (R04880, EC 1.1.1.1). Catalysed by S-(hydroxymethyl)glutathione dehydrogenase / alcohol dehydrogenase: J0663_23825; alcohol dehydrogenase, propanol-preferring: J0663_03195, J0663_24440, adhP (J0663_24445), J0663_26315.

The pathway described above: Tyrosine metabolism - Rhizobium lentis
KEGG pathway rln00350
Class: Metabolism > Amino acid metabolism

## Modules complete in this genome
* Tyrosine degradation, tyrosine => homogentisate (M00044)
